Organism: Staphylothermus hellenicus DSM 12710. Proteins placed by automatic annotation (unreviewed entries).

Sub-pathway: thiamine diphosphate from thiamine phosphate
Step 1 of 1: thiamine-phosphate kinase (EC 2.7.4.16). Genes: thiL (Shell_0827, D7D844)
  thiamine phosphate + ATP = thiamine diphosphate + ADP [RHEA:15913]

Not placed at a step:
Member: sulfide-dependent adenosine diphosphate thiazole synthase (EC 2.4.2.59). Genes: thi4 (Shell_0764, D7D7Y4)
  hydrogen sulfide + glycine + NAD(+) = ADP-5-ethyl-4-methylthiazole-2-carboxylate + nicotinamide + 3 H2O + H(+) [RHEA:55704]

Pathway: thiamine diphosphate biosynthesis (cofactor biosynthesis) in Staphylothermus hellenicus DSM 12710.
